Prephenate biosynthesis in Solidesulfovibrio magneticus RS-1

Class: Metabolic intermediate biosynthesis. Proteins placed by automatic annotation (unreviewed entries).

Sub-pathway: prephenate from chorismate
Step 1 of 1: chorismate mutase (EC 5.4.99.5); prephenate dehydratase (EC 4.2.1.51). Genes: pheA (DMR_05350, C4XI64)
  chorismate = prephenate [RHEA:13897]
  prephenate + H(+) = 3-phenylpyruvate + CO2 + H2O [RHEA:21648]
